Pathway: Phosphonate and phosphinate metabolism - Penaeus chinensis (fleshy prawn)
KEGG pathway pchn00440
Organism: Penaeus chinensis (fleshy prawn) (Eukaryotes > Animals > other Arthropods > Crustaceans)
The steps and any description are KEGG's general ones. This genome's genes are matched to them by orthology.
Class: Metabolism > Metabolism of other amino acids

Reactions:
* 2-Aminoethylphosphonate => CMP-2-aminoethylphosphonate. CTP + 2-Aminoethylphosphonate <=> Diphosphate + CMP-2-aminoethylphosphonate (R04247, EC 2.7.7.14). Catalysed by ethanolamine-phosphate cytidylyltransferase: Pect (125046564).
* CMP-2-aminoethylphosphonate => Diacylglyceryl-2-aminoethylphosphonate. CMP-2-aminoethylphosphonate + 1,2-Diacyl-sn-glycerol <=> CMP + Diacylglyceryl-2-aminoethylphosphonate (R04920, EC 2.7.8.1). Catalysed by ethanolaminephosphotransferase: 125033504, bbc (125040834).
* N-Trimethyl-2-aminoethylphosphonate => CMP-N-trimethyl-2-aminoethylphosphonate. CTP + N-Trimethyl-2-aminoethylphosphonate <=> Diphosphate + CMP-N-trimethyl-2-aminoethylphosphonate (R02590, EC 2.7.7.15). Catalysed by choline-phosphate cytidylyltransferase: 125037608.
